# Cell cycle organisation > DNA replication > preinitiation > origin recognition complex > component ORC5

Organism: Malus domestica
Source: MapMan bin assignment (PLAZA 5.0)

Genes assigned to this bin (2):
- MD01G1065000
- MD07G1135400

Identifier: 13.2.1.1.5
Parent bin: Cell cycle organisation > DNA replication > preinitiation > origin recognition complex
